Pathway: Glycerophospholipid metabolism - Pseudoalteromonas nigrifaciens
KEGG pathway png00564
Organism: Pseudoalteromonas nigrifaciens (Prokaryotes > Bacteria > other Gammaproteobacteria > Pseudoalteromonas)
Projected from a reference pathway through KEGG orthologs, so not all of it need apply to this organism.
Class: Metabolism > Lipid metabolism

Phosphatidylethanolamine (PE) biosynthesis, PA => PS => PE (module M00093, complete in this genome):
1. Phosphatidate => CDP-diacylglycerol. CTP + Phosphatidate <=> Diphosphate + CDP-diacylglycerol (R01799, EC 2.7.7.41). Catalysed by phosphatidate cytidylyltransferase: cdsA (PNIG_a2691).
2. CDP-diacylglycerol => Phosphatidylserine. CDP-diacylglycerol + L-Serine <=> CMP + Phosphatidylserine (R01800, EC 2.7.8.8). Catalysed by CDP-diacylglycerol---serine O-phosphatidyltransferase: pssA (PNIG_a2243).
3. Phosphatidylserine => Phosphatidylethanolamine. Phosphatidylserine <=> Phosphatidylethanolamine + CO2 (R02055, EC 4.1.1.65). Catalysed by phosphatidylserine decarboxylase: psd (PNIG_a0588).

Further reactions:
  1,2-Diacyl-sn-glycerol => Phosphatidate. ATP + 1,2-Diacyl-sn-glycerol <=> ADP + Phosphatidate (R02240, EC 2.7.1.107). Catalysed by diacylglycerol kinase (ATP): dgkA (PNIG_a2273), dgkA (PNIG_a3535), dgkA (PNIG_a3544).
  Phosphatidylcholine => 1-Acyl-sn-glycero-3-phosphocholine. Phosphatidylcholine + H2O <=> 1-Acyl-sn-glycero-3-phosphocholine + Fatty acid (R01315, EC 3.1.1.4). Catalysed by phospholipase A1/A2: pldA (PNIG_a0196).
  Phosphatidylcholine => 2-Acyl-sn-glycero-3-phosphocholine. Phosphatidylcholine + H2O <=> 2-Acyl-sn-glycero-3-phosphocholine + Fatty acid (R01316, EC 3.1.1.32). Catalysed by phospholipase A1/A2: pldA.
  sn-Glycero-3-phosphocholine => sn-Glycerol 3-phosphate + Choline. sn-Glycero-3-phosphocholine + H2O <=> Choline + sn-Glycerol 3-phosphate (R01030, EC 3.1.4.46). Catalysed by glycerophosphoryl diester phosphodiesterase: glpQ (PNIG_a2841), glpQ (PNIG_a3169).
  sn-Glycerol 3-phosphate <=> Glycerone phosphate. sn-Glycerol 3-phosphate + NAD+ <=> Glycerone phosphate + NADH + H+ (R00842, EC 1.1.1.94). Catalysed by glycerol-3-phosphate dehydrogenase (NAD(P)+): gpsA (PNIG_a0459).
  1-Acyl-sn-glycerol 3-phosphate => Phosphatidate. Phosphatidate + CoA <=> 1-Acyl-sn-glycerol 3-phosphate + Acyl-CoA (R02241, EC 2.3.1.51). Catalysed by 1-acyl-sn-glycerol-3-phosphate acyltransferase: plsC (PNIG_a3293).
  sn-Glycerol 3-phosphate <=> Glycerone phosphate. sn-Glycerol 3-phosphate + NADP+ <=> Glycerone phosphate + NADPH + H+ (R00844, EC 1.1.1.94). Catalysed by glycerol-3-phosphate dehydrogenase (NAD(P)+): gpsA.
  sn-Glycerol 3-phosphate <=> Glycerone phosphate. sn-Glycerol 3-phosphate + FAD <=> Glycerone phosphate + FADH2 (R00848, EC 1.1.5.3). Catalysed by glycerol-3-phosphate dehydrogenase: glpA (PNIG_a0211), PNIG_b0732, glpA (PNIG_p0033).
  sn-Glycerol 3-phosphate => 1-Acyl-sn-glycerol 3-phosphate. sn-Glycerol 3-phosphate + Acyl-CoA <=> 1-Acyl-sn-glycerol 3-phosphate + CoA (R00851, EC 2.3.1.15). Catalysed by glycerol-3-phosphate O-acyltransferase: plsB (PNIG_a0162).
  sn-Glycerol 3-phosphate => 1-Acyl-sn-glycerol 3-phosphate. Acyl phosphate + sn-Glycerol 3-phosphate <=> 1-Acyl-sn-glycerol 3-phosphate + Orthophosphate (R12241, EC 2.3.1.275). Catalysed by acyl phosphate:glycerol-3-phosphate acyltransferase: plsY (PNIG_a2980).
  Phosphatidylserine => 2-Acyl-sn-glycero-3-phosphoserine. Phosphatidylserine + H2O <=> 2-Acyl-sn-glycero-3-phosphoserine + Fatty acid (R04034, EC 3.1.1.32). Catalysed by phospholipase A1/A2: pldA.
  Phosphatidylethanolamine => 1-Acyl-sn-glycero-3-phosphoethanolamine. Phosphatidylethanolamine + H2O <=> 1-Acyl-sn-glycero-3-phosphoethanolamine + Fatty acid (R02053, EC 3.1.1.4). Catalysed by phospholipase A1/A2: pldA.
  sn-Glycero-3-phosphoethanolamine => Ethanolamine + sn-Glycerol 3-phosphate. sn-Glycero-3-phosphoethanolamine + H2O <=> Ethanolamine + sn-Glycerol 3-phosphate (R01470, EC 3.1.4.46). Catalysed by glycerophosphoryl diester phosphodiesterase: glpQ.
  Phosphatidylethanolamine => 2-Acyl-sn-glycero-3-phosphoethanolamine. Phosphatidylethanolamine + H2O <=> 2-Acyl-sn-glycero-3-phosphoethanolamine + Fatty acid (R02054, EC 3.1.1.32). Catalysed by phospholipase A1/A2: pldA.
  CDP-diacylglycerol => Phosphatidylglycerophosphate. CDP-diacylglycerol + sn-Glycerol 3-phosphate <=> CMP + Phosphatidylglycerophosphate (R01801, EC 2.7.8.5). Catalysed by CDP-diacylglycerol---glycerol-3-phosphate 3-phosphatidyltransferase: pgsA (PNIG_a2574).
  Phosphatidylglycerophosphate => Phosphatidylglycerol. Phosphatidylglycerophosphate + H2O <=> Phosphatidylglycerol + Orthophosphate (R02029, EC 3.1.3.27). Catalysed by phosphatidylglycerophosphatase A: pgpA (PNIG_a3034).
  Phosphatidylglycerol => Cardiolipin. Phosphatidylglycerol + Phosphatidylethanolamine <=> Cardiolipin + Ethanolamine (R11062, EC 2.7.8.-). Catalysed by cardiolipin synthase C: PNIG_a1747.

Other genes on the map:
  pldB (PNIG_a0462): lysophospholipase [K01048; EC 3.1.1.5]

Compounds on the reference map, across all species:
Acyl-CoA; L-Serine; Acetaldehyde; sn-Glycerol 3-phosphate; Glycerone phosphate; Choline; Phosphatidylcholine; Ethanolamine; CDP-diacylglycerol; CDP-choline; Phosphatidylglycerol; Ethanolamine phosphate; Phosphatidylethanolamine; Phosphatidate; CDP-glycerol; CDP-ethanolamine; Choline phosphate; sn-Glycerol 1-phosphate; 1,2-Diacyl-sn-glycerol; sn-Glycero-3-phosphocholine; 1-Acyl-sn-glycerol 3-phosphate; 1-Phosphatidyl-D-myo-inositol; N-Methylethanolamine phosphate; sn-Glycero-3-phosphoethanolamine; Phosphatidyl-N-methylethanolamine; Acetylcholine; Phosphatidylserine; Acylglycerone phosphate; 1-Acylglycerophosphoinositol; L-Serine-phosphoethanolamine; Phosphatidylglycerophosphate; 2-Acyl-sn-glycerol 3-phosphate; 1-Acyl-sn-glycero-3-phosphocholine; 2-Acyl-sn-glycero-3-phosphocholine; Phosphatidyl-N-dimethylethanolamine; 1-Acyl-sn-glycero-3-phosphoethanolamine; 3-(O-Geranylgeranyl)-sn-glycerol 1-phosphate; 2,3-Bis-(O-geranylgeranyl)-sn-glycerol 1-phosphate; 2-Acyl-sn-glycero-3-phosphoethanolamine; 2-Acyl-sn-glycero-3-phosphoserine; Aminoacyl-phosphatidylglycerol; Cardiolipin; Triethanolamine; Diethanolamine; Phosphodimethylethanolamine; CDP-2,3-bis-(O-geranylgeranyl)-sn-glycerol; 1-Acyl-sn-glycero-3-phosphoserine; 1-Acyl-sn-glycero-3-phosphoglycerol; Monolysocardiolipin; Diacylglycerylhomoserine; Diacylglyceryl-N,N,N-trimethylhomoserine; 2,3-Bis-(O-geranylgeranyl)-sn-glycero-1-phospho-L-serine; 2,3-Bis-(O-phytanyl)-sn-glycerol 1-phosphate; Heptaprenylglyceryl phosphate; Heptaprenylglycerol; Diacetylheptaprenylglycerol

Modules complete in this genome:
  Phosphatidylethanolamine (PE) biosynthesis, PA => PS => PE (M00093)

Related pathways:
  Glycolysis / Gluconeogenesis; Glycine, serine and threonine metabolism; Glycerolipid metabolism; Inositol phosphate metabolism; Ether lipid metabolism; Pyruvate metabolism
